Nucleotide metabolism > purines > ribonucleotide (RN) anabolism > bifunctional 5-aminoimidazole-4-carboxamide RN transformylase and IMP cyclohydrolase
Marchantia polymorpha, MapMan bin assignment (PLAZA 5.0)

Identifier: 6.1.1.9
Parent bin: Nucleotide metabolism > purines > ribonucleotide (RN) anabolism

Genes assigned to this bin (1):
- Mapoly0032s0021
